Organism: Solanum lycopersicum
Source: MapMan bin assignment (PLAZA 5.0)

Genes assigned to this bin (1):
- Solyc08g074500.2

MapMan bin: RNA biosynthesis > RNA polymerase II-dependent transcription > transcription initiation > TATA box-binding protein (TBP) regulation > TBP-associated factor (MOT1)
Identifier: 15.3.3.6.2
Parent bin: RNA biosynthesis > RNA polymerase II-dependent transcription > transcription initiation > TATA box-binding protein (TBP) regulation
